Glutamine biosynthesis in Ferribacterium limneticum 77

Genome GCF_020510565.1 (Betaproteobacteria); 6 of 6 orthologous groups present.

- GdhA, Glutamate dehydrogenase (COG0334; EC 1.4.1.2;EC 1.4.1.4): KI610_RS09825 (WP_226498464.1, 428 aa)
  L-glutamate + NAD(+) + H2O = 2-oxoglutarate + NH4(+) + NADH + H(+); L-glutamate + NADP(+) + H2O = 2-oxoglutarate + NH4(+) + NADPH + H(+)
- GlnA, Glutamine synthetase (COG0174; EC 6.3.1.2): KI610_RS18065 (WP_226496332.1, 471 aa)
  L-glutamate + NH4(+) + ATP = L-glutamine + ADP + phosphate + H(+)
- GltB1, Glutamate synthase domain 1 (COG0067; EC 1.4.1.13): KI610_RS01160 (WP_226496900.1, 1545 aa)
  2 L-glutamate + NADP(+) = L-glutamine + 2-oxoglutarate + NADPH + H(+)
- GltB2, Glutamate synthase domain 2 (COG0069; EC 1.4.1.13): KI610_RS01160 (WP_226496900.1, 1545 aa)
  2 L-glutamate + NADP(+) = L-glutamine + 2-oxoglutarate + NADPH + H(+)
- GltB3, Glutamate synthase domain 3 (COG0070; EC 1.4.1.13): KI610_RS01160 (WP_226496900.1, 1545 aa)
  2 L-glutamate + NADP(+) = L-glutamine + 2-oxoglutarate + NADPH + H(+)
- GltD, NADPH-dependent glutamate synthase small chain (COG0493; EC 1.4.1.13): KI610_RS01165 (WP_226496901.1, 488 aa)
  2 L-glutamate + NADP(+) = L-glutamine + 2-oxoglutarate + NADPH + H(+)
